Organism: Zea mays HP301
Source: MaizeGDB_E2P2_HP301 E2P2 pathway table (computationally predicted pathway/genome database)
The source copy stores no step order; order and directions below are inferred from shared metabolites.

Reactions in order:
1. GDP-β-L-gulose <=> GDP-α-D-mannose (EC 5.1.3)
   no enzyme is linked to this step in the database
2. GDP-α-D-mannose <=> GDP-β-L-galactose (EC 5.1.3.18)
   enzyme: GDP-mannose 3,5-epimerase, encoded by Zm00027ab048210, Zm00027ab169770

Genes (2): Zm00027ab048210, Zm00027ab169770

Pathway name: GDP-L-galactose biosynthesis

Identifier: PWY-5115
Pathway class: GDP-sugar Biosynthesis
Linked pathways: GDP-α-D-mannose -> GDP-mannose biosynthesis; GDP-β-L-galactose -> L-ascorbate biosynthesis I (L-galactose pathway)
Evidence in the reference record: computational

Summary (from the reference record of this pathway):
General Information: GDP-L-galactose is a nucleotide-sugar that is used as biosynthetic precursor of L-galactosyl residues in polysaccharides and oligosaccharides in plants [PMID 15134748, 14991405]. The L-galactosyl residues of cell wall polysaccharides, as well as those of glycoproteins only represent relatively minor components of those compounds, which helps explain the relative scarcity of information available concerning their biosynthesis. Importantly, GDP-L-galactose is also used in L-ascorbate biosynthesis I (L-galactose pathway) in plants. Enzymatic steps: The key enzyme for the conversion of GDP-D-mannose to GDP-L-galactose is the bifunctional GDP-D-mannose 3",5"-epimerase (GME) which catalyzes the reversible, dual epimerization of GDP-D-mannose into both GDP-L-galactose and GDP-L-gulose [PMID 12954627, 16413588].
